Organism: Neptunicella marina. Proteins placed by automatic annotation (unreviewed entries).

Sub-pathway: GDP-alpha-D-mannose from alpha-D-mannose 1-phosphate (GTP route)
Step 1 of 1: mannose-1-phosphate guanylyltransferase (EC 2.7.7.13). Genes: H8B19_07835 (A0A8J6IUC6)
  alpha-D-mannose 1-phosphate + GTP + H(+) = GDP-alpha-D-mannose + diphosphate [RHEA:15229]

Pathway: GDP-alpha-D-mannose biosynthesis (nucleotide-sugar biosynthesis) in Neptunicella marina.
